Pathway: Phenylalanine metabolism - Erwinia amylovora ATCC 49946
KEGG pathway eay00360
Organism: Erwinia amylovora ATCC 49946 (Prokaryotes > Bacteria > Enterobacteria > Erwinia)
Derived from the reference map by orthology, which does not show that the pathway is active here.
Class: Metabolism > Amino acid metabolism

Reactions:
Phenylpyruvate <=> L-Phenylalanine. L-Phenylalanine + 2-Oxoglutarate <=> Phenylpyruvate + L-Glutamate (R00694, EC 2.6.1.1, 2.6.1.57, 2.6.1.9). Catalysed by aspartate aminotransferase: aspC (EAM_1356); histidinol-phosphate aminotransferase: hisC (EAM_2143); aromatic-amino-acid transaminase: tyrB (EAM_0298).
D-Phenylalanine => Phenylpyruvate. D-Phenylalanine + H2O + Quinone <=> Phenylpyruvate + Ammonia + Hydroquinone (R01374, EC 1.4.5.1). Catalysed by D-amino-acid dehydrogenase: dadA (EAM_1944).
L-Phenylalanine => N-Acetyl-L-phenylalanine. Acetyl-CoA + L-Phenylalanine <=> CoA + N-Acetyl-L-phenylalanine (R00693, EC 2.3.1.53). Catalysed by L-phenylalanine/L-methionine N-acetyltransferase: EAM_3278.
L-Phenylalanine => 2-Phenylacetamide. L-Phenylalanine + Oxygen <=> 2-Phenylacetamide + CO2 (R00698, EC 1.11.1.21). Catalysed by catalase-peroxidase: katG (EAM_2086).

Compounds on the reference map, across all species:
Pyruvate; Acetyl-CoA; Succinate; L-Phenylalanine; L-Tyrosine; Acetaldehyde; Succinyl-CoA; Fumarate; Phenylpyruvate; trans-Cinnamate; Benzoyl-CoA; Phenylacetyl-CoA; 2-Hydroxy-2,4-pentadienoate; Phenylacetaldehyde; 4-Hydroxyphenylacetate; 3-(2-Hydroxyphenyl)propanoate; trans-2-Hydroxycinnamate; alpha-Oxo-benzeneacetic acid; 3-Oxoadipyl-CoA; D-Phenylalanine; 2-Phenylacetamide; 2-Hydroxy-3-phenylpropenoate; N-Acetyl-L-phenylalanine; 4-Hydroxy-2-oxopentanoate; 3-(2,3-Dihydroxyphenyl)propanoate; Phenylacetylglutamine; 2-Hydroxy-6-oxonona-2,4-diene-1,9-dioate; Phenethylamine; 3-Hydroxyphenylacetate; Phenylacetylglycine; Phenyllactate; Phenylpropanoate; 2-Hydroxyphenylacetate; Phenylethyl alcohol; 2,6-Dihydroxyphenylacetate; Phenylacetic acid; 3-(3-Hydroxyphenyl)propanoic acid; cis-3-(Carboxy-ethyl)-3,5-cyclo-hexadiene-1,2-diol; trans-3-Hydroxycinnamate; cis-3-(3-Carboxyethenyl)-3,5-cyclohexadiene-1,2-diol; trans-2,3-Dihydroxycinnamate; 2-Hydroxy-6-ketononatrienedioate; 5-Carboxy-2-pentenoyl-CoA; (3S)-3-Hydroxyadipyl-CoA; Phenylglyoxylyl-CoA; 3-Oxo-5,6-dehydrosuberyl-CoA; 3-Oxo-5,6-dehydrosuberyl-CoA semialdehyde; 2-Oxepin-2(3H)-ylideneacetyl-CoA; 2-(1,2-Epoxy-1,2-dihydrophenyl)acetyl-CoA

Related pathways:
Glycolysis / Gluconeogenesis; Citrate cycle (TCA cycle); Tyrosine metabolism; Benzoate degradation; Phenylalanine, tyrosine and tryptophan biosynthesis
